# Bv7_174080_ojse targets

Organism: Beta vulgaris
Source: PlantRegMap
Method: promoter scan with the factor's binding motif, no further support

Genes with the motif in their promoter (1792):
Bv1_001670_oono, Bv5_104210_kirh, Bv5_107740_ewgx, Bv7_167471z2552, Bv9_210620_rrno, Bv2_040240_kjpn, Bv2_025020_nret, Bv5_105130_zaug, Bv1_008880_kiqi, Bv4_081220_zwet, Bv5_104350_qhpn, Bv5_102360_eoic, Bv2_029440_tsyk, Bv1_020470_exxy, Bv2_036960_kenr, Bv2_025470_pxuu, Bv5_125880_rfzi, Bv6_142771z1985, Bv7_163380_gpwg, Bv1_009750_qksw, Bv1_014800_gusc, Bv4_084560_mykm, Bv9_219210_qqxx, Bv6_128070_xsqy, Bv6_131780_uxzh,
Bv4_095070_rmpj, Bv5_118080_nhgi, Bv4_086190_uwnr, Bv6_137380_hjoj, Bv2_042340_krpt, Bv1_022150_ricu, Bv9_213151z3289, Bv9_225440_jyde, Bv7_172890_rpre, Bv6_144450_rxki, Bv1_004530_keog, Bv2_045730_szwa, Bv1_016450_twtk, Bv9_205970_fgkj, Bv5_123480_yfcy, Bv7_157191z2273, Bv3_056661z719, Bv6_137630_upio, Bv5_111220_daqd, Bv3_058780_fqme, Bv4_094130_cquj, Bv7_174830_nhsu, Bv6_128301z1798, Bv9_223260_jgfr, Bv8_192780_wkip,
Bv6_135150_xtaz, Bv1_020900_iptm, Bv_029661z3317, Bv2_046370_tfke, Bv7_162340_gxcf, Bv7_170410_zhgp, Bv3_051670_coxe, Bv7_158310_dwpm, Bv7_163130_oqmj, Bv9_212960_xmys, Bv1_016860_haet, Bv1_003670_eocg, Bv4_093630_gjdg, Bv3_058310_tdsd, Bv_015520_omkz, Bv4_096150_cgjw, Bv1_011510_xysh, Bv8_197500_kict, Bv7_163340_wgfg, Bv2_027390_azme, Bv3_067880_htun, Bv4_075220_usks, Bv3_054950_isgr, Bv8_184380_zguo, Bv5_126680_zcmn,
Bv8_198600_xyem, Bv4_072080_jfxx, Bv7_160280_pcwa, Bv2_040950_jyxw, Bv9_216110_uzyq, Bv3_061900_zdmx, Bv6_140630_dnyt, Bv7_172530_eqyi, Bv9_225500_xmmp, Bv5_124170_uuki, Bv5_115950_xfzs, Bv5_106430_tsjj, Bv1_015810_rnwz, Bv2_040470_cnsk, Bv8_197550_fpjo, Bv9_219630_ipcu, Bv4_079780_xxpf, Bv6_138190_geph, Bv2_026090_ysyf, Bv_007630_cnyg, Bv2_032120_iuxa, Bv9_219000_cjze, Bv6_156160_zhrz, Bv4_073460_axik, Bv6_137750_zziu,
Bv1_021821z294, Bv1_011351z80, Bv4_090710_jgof, Bv_012570_dtee, Bv9_210130_ccar, Bv9_209991z3215, Bv1_021350_xamm, Bv_000060_qdxn, Bv3_060280_umsq, Bv8_196330_gujm, Bv2_039880_ydhx, Bv7_157150_yfup, Bv6_134790_gdyx, Bv8_188400_otup, Bv_013830_dsky, Bv1_005930_jsht, Bv3_055600_remr, Bv7_162610_uszn, Bv6_152030_xidh, Bv4_096740_puhw, Bv6_128650_uenw, Bv9_208000_fcya, Bv_022040_xcoo, Bv2_034830_kcpo, Bv9_205300_owdw,
Bv5_117910_kmew, Bv3_055230_xofa, Bv6_151100_ejzm, Bv6_134220_tckj, Bv7_164650_igjy, Bv4_073130_iujz, Bv8_200731z2967, Bv9_203350_ados, Bv7_160070_wqzt, Bv9_223960_sscr, Bv5_117960_qcic, Bv2_025170_ehai, Bv5_112631z1579, Bv2_030700_xzwk, Bv5_121530_prqx, Bv7_178300_dxhn, Bv5_112600_mkxc, Bv4_086000_tajr, Bv7_174080_ojse, Bv3_050170_syzq, Bv8_187220_pyio, Bv1_011230_ensg, Bv9_212140_cqpp, Bv8_197420_sect, Bv2_031530_azhc,
Bv7_164470_cqmf, Bv2_040100_doow, Bv_028101z2912, Bv4_085850_mqjw, Bv9_211500_wxdt, Bv4_077390_yjeu, Bv_015020_azhi, Bv5_099970_sskd, Bv6_151610_saea, Bv4_082260_dzqn, Bv6_129220_mpgf, Bv9_203310_xyni, Bv2_046350_woho, Bv1_011400_arxe, Bv4_079770_ttkx, Bv6_136411z1823, Bv2_038220_jsei, Bv9_206920_kkqt, Bv3_056801z722, Bv5_121170_zcae, Bv7_171670_dftq, Bv1_007470_ymzt, Bv4_078450_axad, Bv5_111831z1545, Bv3_057230_ewfj,
Bv_011180_iuif, Bv4_096241z1271, Bv5_116100_sjxf, Bv2_031950_nskc, Bv2_033340_mpqz, Bv1_000230_ykom, Bv_000790_ezhe, Bv3_056790_wkqi, Bv_008750_yymr, Bv8_189890_nhiz, Bv6_145740_ueuc, Bv2_026940_xryn, Bv_009760_cjhc, Bv2_046510_wxwo, Bv2_034730_thyx, Bv2_045130_nadu, Bv4_078080_qjtq, Bv4_091220_zayg, Bv4_074310_kzte, Bv2_030340_aytr, Bv8_192480_roap, Bv4_095120_yqfg, Bv5_116460_gwhd, Bv7_174090_kzet, Bv5_120910_fhyr,
Bv7_172710_qhei, Bv7_167230_cete, Bv6_129790_utgs, Bv7_173350_zsry, Bv3_066660_tftt, Bv4_084020_decz, Bv3_062420_gzqa, Bv7_162270_todi, Bv7_166330_cigf, Bv3_069580_afim, Bv8_198630_kmyo, Bv8_191360_puqa, Bv5_120390_cyqn, Bv7_171840_enmu, Bv8_189680_kita, Bv6_140070_npqe, Bv_021660_uaun, Bv8_190250_nxyi, Bv9_218100_aipe, Bv9_225840_iyth, Bv8_201131z2983, Bv2_031690_fesc, Bv8_181741z2704, Bv3_064170_kood, Bv3_062940_apef,
Bv3_055090_xdwj, Bv3_054690_naps, Bv7_167080_zuwg, Bv1_017350_fyca, Bv6_134930_xymp, Bv2_025200_jiaj, Bv7_168830_kahd, Bv6_139530_zrjc, Bv2_034480_wkro, Bv6_156151z2246, Bv8_202180_fnce, Bv8_192620_dads, Bv3_070340_kzap, Bv_016360_nrhj, Bv2_030180_spho, Bv4_073750_uydp, Bv3_069900_qzxi, Bv_006850_gcqz, Bv4_081370_guih, Bv2_044890_mzrg, Bv2_032970_xcsq, Bv4_089910_wkkq, Bv4_080250_stti, Bv7_178580_waxn, Bv_007770_urju,
Bv9_213950_asqq, Bv2_042680_arqg, Bv3_061050_kqqj, Bv9_224010_fwoz, Bv_001680_whrx, Bv9_203220_ehzd, Bv6_149350_agyc, Bv6_150830_kuap, Bv9_223040_jzqa, Bv_016771z656, Bv9_215800_rtik, Bv5_110700_hewd, Bv3_056940_inzs, Bv6_127720_jfcx, Bv2_031510_yfym, Bv7_161510_unew, Bv7_172461z2597, Bv_008770_zfnu, Bv9_214950_nwuc, Bv1_009740_kqps, Bv9_207421z3109, Bv7_158160_wmns, Bv6_152340_fznc, Bv3_069041z872, Bv7_168260_jzca,
Bv6_128240_jacf, Bv5_123040_pgqd, Bv9_208290_aypw, Bv7_176500_mkgx, Bv9_223700_jeqw, Bv4_078730_fqsx, Bv8_199540_tmgz, Bv5_108160_idhp, Bv2_040721z560, Bv8_184020_pfso, Bv5_101280_kpzn, Bv3_057530_gquh, Bv5_113150_sqyy, Bv2_047540_rcux, Bv6_136970_zazh, Bv9_217460_hftd, Bv_005630_drhc, Bv2_030970_mpjm, Bv9_205051z3046, Bv_003040_pjmh, Bv3_068590_pruc, Bv9_211120_sdzz, Bv8_191610_dhfg, Bv3_061690_zenz, Bv6_145550_jkxz,
Bv4_091300_aknc, Bv_004990_mxdi, Bv5_102750_cmhg, Bv2_038240_kdso, Bv2_023550_tcqi, Bv2_038371z490, Bv9_209690_gjej, Bv4_097500_hjzm, Bv3_053730_fcuq, Bv6_127870_crju, Bv2_023770_pndn, Bv3_068600_rzac, Bv3_070040_znwj, Bv5_124401z1701, Bv5_101060_ctfa, Bv4_072590_apeq, Bv1_022280_uzdj, Bv4_071730_jjxm, Bv9_203380_dsry, Bv4_083880_yuny, Bv9_203760_kqcr, Bv1_020871z266, Bv_030860_twoc, Bv5_111650_qddj, Bv6_147360_coef,
Bv2_038930_fzrd, Bv6_129090_pqts, Bv7_170000_qqpr, Bv2_034890_kdsc, Bv4_088110_efqj, Bv9_220510_cjsi, Bv9_210630_jwys, Bv9_223000_jfik, Bv2_043380_fxrk, Bv9_213250_fqrj, Bv4_088470_xzhw, Bv5_111200_catn, Bv2_032140_fwzx, Bv9_225880_wsne, Bv4_094720_rwfa, Bv2_035130_qwnj, Bv1_007850_oprm, Bv7_157240_mjyd, Bv8_195790_xrun, Bv7_173530_pcdi, Bv7_177640_aesm, Bv2_033090_nsnd, Bv_015560_hiso, Bv4_096631z1285, Bv3_048160_rozz,
Bv5_114050_iqdr, Bv5_117410_rmcf, Bv3_063280_djwa, Bv6_130730_hurd, Bv5_124870_ydpo, Bv7_167480_hucm, Bv2_025160_dcyu, Bv3_065580_ihyi, Bv4_079850_sgkm, Bv_002730_iscq, Bv6_130760_hwmz, Bv3_070330_maiw, Bv9_219280_gkxu, Bv6_133710_eszy, Bv6_153360_huwe, Bv6_148460_mmum, Bv_011760_jswi, Bv9_202930_cgrp, Bv4_096580_fscj, Bv2_037970_frdn, Bv8_190260_chqz, Bv2_027550_rfuu, Bv6_151070_pkoa, Bv3_063720_kwaz, Bv1_018840_koym,
Bv6_155721z2226, Bv6_155070_zynx, Bv9_210330_iext, Bv4_089270_tdfs, Bv1_006050_iwqd, Bv6_142350_edaq, Bv5_122180_aeeg, Bv5_117000_mhko, Bv4_088130_prys, Bv7_167380_ycus, Bv7_169590_fdhm, Bv7_167960_onoi, Bv2_030870_zoaq, Bv5_102890_exqq, Bv4_084550_swud, Bv2_024420_irxs, Bv6_131520_ofxd, Bv7_179670_wurk, Bv9_218920_fcqn, Bv5_114860_jsyf, Bv4_087750_ssht, Bv9_202560_mdpu, Bv7_163970_ewqi, Bv6_131530_fued, Bv_011980_exsm,
Bv7_159870_ekin, Bv2_023690_jgcs, Bv_005540_ehxz, Bv2_045250_jxuc, Bv2_024750_cqqc, Bv2_029150_qekw, Bv4_083730_sycw, Bv_033381z4444, Bv5_111020_cmqh, Bv5_119490_sxrk, Bv4_075590_aumr, Bv8_184280_guso, Bv6_133580_rsgt, Bv3_051500_eysh, Bv1_011680_ynct, Bv4_079500_amso, Bv3_067650_ithk, Bv5_126160_eitk, Bv2_031450_gwfo, Bv2_024491z328, Bv1_014370_ynwg, Bv9_216520_nyzd, Bv2_023740_cahz, Bv2_038660_pzfa, Bv3_052550_nuer,
Bv2_041731z579, Bv2_032860_rqef, Bv9_219940_rxwu, Bv4_078500_iepd, Bv9_208090_ztwn, Bv8_184990_tjiw, Bv1_020440_pqpd, Bv6_128990_spfd, Bv5_119730_meop, Bv5_115750_kuem, Bv7_166890_ajxr, Bv_022851z1816, Bv6_142590_qptd, Bv4_090260_jkez, Bv2_039551z524, Bv5_121390_pmxa, Bv5_112980_aska, Bv5_118160_qjnf, Bv5_113080_emnt, Bv8_181900_nuhp, Bv4_084650_xfzj, Bv7_164610_tfja, Bv5_113680_nqqz, Bv6_143690_huhn, Bv6_137680_gzug,
Bv6_139180_ntid, Bv6_144950_ezgi, Bv4_078470_xphc, Bv6_144280_imwf, Bv2_047120_gpmr, Bv4_085830_osmc, Bv4_073820_foar, Bv5_113950_ener, Bv5_114440_gfep, Bv2_040460_yhms, Bv3_069090_usot, Bv7_160590_fwzp, Bv6_155410_icyz, Bv9_208870_ajdm, Bv6_150540_fhmj, Bv2_036330_gkdt, Bv4_079920_xuwp, Bv6_145830_dpne, Bv4_082280_jwgm, Bv4_074790_jcpm, Bv9_205980_xriw, Bv5_123550_qkuh, Bv2_045890_gefx, Bv4_093130_wyuc, Bv1_006740_agqt,
Bv1_014110_dqih, Bv1_000840_pchj, Bv9_218270_ssox, Bv2_033310_dpjf, Bv1_011491z85, Bv6_130990_hsqh, Bv9_209150_xzcu, Bv1_008690_mmma, Bv1_017770_mnex, Bv3_057490_ipuu, Bv4_091440_meji, Bv7_173150_guey, Bv3_055390_dunc, Bv8_181340_fdzf, Bv8_191530_yxnz, Bv_002200_jshe, Bv9_207340_gwwz, Bv4_074940_ezmo, Bv_004550_dzif, Bv1_013271z158, Bv_032561z4121, Bv6_134280_knmk, Bv7_168440_mmgr, Bv4_086410_dhew, Bv3_068120_reax,
Bv2_036150_uicj, Bv8_201120_ctwd, Bv9_217360_kuxt, Bv1_019230_qpkq, Bv6_130631z1804, Bv9_221560_rsjo, Bv6_141110_ycim, Bv6_144970_ydsr, Bv6_156411z2259, Bv1_006920_hzyd, Bv5_125411z1742, Bv_007740_gokc, Bv3_053940_xmdz, Bv1_014590_jfpp, Bv1_016040_zdum, Bv_004321z142, Bv9_203080_djdz, Bv6_144341z2056, Bv3_059070_zjko, Bv_000940_idgw, Bv1_018370_yfrd, Bv6_155910_ttqf, Bv2_046241z622, Bv6_133240_hisy, Bv2_039940_yfyp,
Bv5_116190_nqne, Bv5_119100_ajxo, Bv5_120050_qihp, Bv7_163110_khwn, Bv7_172590_rgyi, Bv8_184460_orco, Bv3_066110_niai, Bv8_197150_tysy, Bv6_142470_qmar, Bv7_163840_syeg, Bv4_095781z1250, Bv2_039300_pwqq, Bv3_051610_zttw, Bv4_084430_ocxr, Bv5_109970_wohc, Bv6_137120_aqwu, Bv3_057200_upxh, Bv7_167000_mfsx, Bv7_163210_zrqr, Bv1_012070_wnij, Bv5_107730_otke, Bv2_038330_kifu, Bv4_096950_ftmt, Bv3_059470_mrwg, Bv9_204050_pqhg,
Bv1_001960_zruk, Bv1_021780_heut, Bv_004310_eiqd, Bv2_033620_pqrr, Bv2_034000_kaha, Bv6_151470_psmf, Bv1_013960_dxci, Bv4_096280_fyod, Bv6_138820_zrmw, Bv6_144380_rqok, Bv8_198220_hrfx, Bv2_046740_cftk, Bv5_126151z1757, Bv_030660_wakq, Bv8_183460_crfu, Bv7_157650_ryeg, Bv2_033700_csii, Bv1_021180_jcot, Bv_003561z112, Bv6_135760_diwe, Bv9_219160_hjhm, Bv2_038181z474, Bv2_026120_ywts, Bv3_057220_eraa, Bv3_068010_zent,
Bv1_023110_zkrg, Bv7_166010_ejnm, Bv1_002020_guiy, Bv7_158190_jico, Bv7_160830_yago, Bv3_070130_qfdm, Bv3_065740_zuhu, Bv4_088900_pffq, Bv5_118210_gdmh, Bv8_196200_qjnt, Bv2_044600_drzk, Bv3_058650_sdpy, Bv6_145440_edoh, Bv4_091280_sfzp, Bv_002220_ajio, Bv4_094231z1202, Bv7_173950_zudz, Bv8_195180_nson, Bv4_092690_gfgf, Bv_016140_yeyi, Bv9_218850_egrn, Bv6_137570_fhdy, Bv1_005570_ffre, Bv8_197020_xjqd, Bv8_195850_giqy,
Bv8_195250_eeyi, Bv7_174100_nxfd, Bv4_084880_azij, Bv9_205820_ywnd, Bv_001490_yywz, Bv6_140230_dohc, Bv4_089150_aqgo, Bv3_056980_gxhw, Bv2_028930_imgt, Bv9_202380_qpxr, Bv4_079870_soec, Bv5_114810_nmrg, Bv5_125320_knac, Bv_032700_ssmi, Bv9_208231z3149, Bv4_092130_edsa, Bv2_037661z451, Bv2_030330_wthm, Bv_022330_gcko, Bv5_107530_hokd, Bv6_142251z1958, Bv9_223820_dwaz, Bv9_211390_ffdg, Bv2_030850_kehh, Bv7_162220_cyit,
Bv_002940_ijhe, Bv4_089510_qnry, Bv7_159890_ccnp, Bv8_192440_wzrq, Bv5_121910_tdqk, Bv2_042090_tatw, Bv5_100270_uttj, Bv6_149530_gmai, Bv1_022130_hnar, Bv5_124130_mofi, Bv9_217110_shqa, Bv1_001120_gjid, Bv5_126100_ryfn, Bv6_145330_djza, Bv3_056640_kgwj, Bv5_123710_ftnw, Bv4_077990_jycn, Bv5_098790_xazq, Bv6_141210_wfsp, Bv9_216390_ahqj, Bv6_154980_srnw, Bv7_157670_yhdj, Bv4_072880_cksm, Bv9_207280_czqe, Bv8_182940_cqxp,
Bv8_195930_sasq, Bv4_084260_sfdz, Bv6_140050_ckjs, Bv9_216940_nate, Bv7_178880_ojmm, Bv1_018340_dqjo, Bv3_061611z790, Bv6_139941z1889, Bv1_008810_awfn, Bv_022641z1768, Bv7_172040_qpor, Bv6_153850_hphz, Bv7_161720_aoyz, Bv3_054920_podx, Bv_000860_gzwo, Bv4_078920_hyyu, Bv3_066430_fyzh, Bv7_177600_wgxg, Bv7_158180_jsqu, Bv5_104690_mrao, Bv6_142110_tydt, Bv1_019960_nucf, Bv6_146320_zunz, Bv4_073850_uqnm, Bv7_163401z2366,
Bv5_099630_gtff, Bv7_180080_eahy, Bv2_033420_hyrh, Bv7_156630_ccdk, Bv2_039720_mzqr, Bv2_039410_kezg, Bv4_094090_jpzm, Bv6_149140_hkoy, Bv7_162480_yxqz, Bv6_134510_ftsu, Bv7_162540_cfhs, Bv5_098880_orhw, Bv3_063810_tzzh, Bv3_061790_myrw, Bv4_074110_naky, Bv8_188050_ttuw, Bv6_127230_heax, Bv6_138541z1854, Bv3_057100_adgm, Bv1_008140_szaz, Bv5_111560_tcwd, Bv9_210791z3245, Bv7_173210_cfoj, Bv5_106030_izde, Bv6_137420_meyt,
Bv_009061z275, Bv2_046790_anip, Bv7_179721z2669, Bv6_148950_icnt, Bv8_199850_amys, Bv9_211430_oict, Bv4_077280_hzzr, Bv6_137810_pdje, Bv3_053860_kdad, Bv4_081270_szmh, Bv7_159450_dsrd, Bv1_021650_xkfr, Bv1_000750_meja, Bv8_192800_rntx, Bv8_196170_eqiw, Bv4_072730_fagd, Bv9_210540_qwyq, Bv1_020720_isfk, Bv9_215720_dyqz, Bv7_157820_ptyq, Bv4_097520_iizp, Bv5_102630_xkrr, Bv3_056270_wimf, Bv4_094451z1215, Bv4_088280_izzs,
Bv8_186980_jzqi, Bv8_193220_joia, Bv8_198780_ouzp, Bv2_034870_yutc, Bv2_046380_tadx, Bv1_010930_taxq, Bv1_021340_rjwd, Bv3_065420_njfm, Bv5_119140_uami, Bv7_160580_niri, Bv3_059200_pzry, Bv9_216850_caeq, Bv5_112180_ismz, Bv9_214490_ofji, Bv9_207430_hjtf, Bv_001540_qopd, Bv8_182020_ktfo, Bv6_134700_axhd, Bv1_019270_pwfw, Bv9_224680_aote, Bv7_177820_ggqo, Bv1_018850_cxrt, Bv8_186300_wzfe, Bv_028231z2955, Bv6_141701z1938,
Bv5_124780_ejzg, Bv7_173910_jprc, Bv1_019250_gtuc, Bv1_003630_nfjy, Bv3_062520_dtrx, Bv2_029970_owok, Bv_001921z59, Bv_007230_regk, Bv7_171940_ckxi, Bv6_148590_xhag, Bv4_079960_txhj, Bv6_148730_ujrk, Bv6_132320_xxcu, Bv3_058400_xjdr, Bv4_096480_fznp, Bv_007751z246, Bv9_208770_iwkr, Bv9_205090_yiyu, Bv2_030430_eqwf, Bv5_120640_tmyg, Bv2_027540_nmrq, Bv6_155020_ahmo, Bv8_187670_auze, Bv8_196350_pmrj, Bv_016721z652,
Bv7_164730_jaer, Bv3_049230_dano, Bv7_177291z2620, Bv2_042770_keka, Bv2_041610_oxhi, Bv9_223210_chqc, Bv4_072030_jncy, Bv1_021970_yuak, Bv6_150270_tccw, Bv4_072210_ttoc, Bv7_175940_zzwg, Bv8_193490_muhf, Bv3_064050_dwac, Bv3_066780_wqpk, Bv1_004690_ruwk, Bv3_059060_hjgm, Bv4_095370_sppf, Bv_006050_rtxy, Bv_001690_zgyt, Bv1_015520_tiyg, Bv6_127880_usqz, Bv2_025750_azsu, Bv7_163050_reum, Bv5_102590_gmzq, Bv5_123390_quig,
Bv2_046020_upka, Bv5_106000_uksz, Bv1_013060_tjqh, Bv9_207020_anwi, Bv6_155850_rdsf, Bv3_049350_etjg, Bv_020141z1314, Bv_000370_cufa, Bv2_029870_niqq, Bv5_101710_pkaz, Bv9_214350_towm, Bv2_046640_jjdd, Bv8_188890_ihjr, Bv5_102440_hzzt, Bv5_111280_woch, Bv7_159830_tmgs, Bv9_213540_yyki, Bv8_197670_xfio, Bv8_196261z2938, Bv1_002201z6, Bv6_156000_dcjw, Bv6_133070_mwkk, Bv6_141220_oede, Bv7_173760_dtio, Bv6_142690_rfcx,
Bv1_013030_fxre, Bv3_056240_yegx, Bv9_213850_gtia, Bv6_135290_ernd, Bv5_123290_kpdp, Bv1_012540_orer, Bv4_097100_oxei, Bv7_165460_dguw, Bv9_212150_oefj, Bv6_155160_xsri, Bv5_117750_ncem, Bv2_024970_jywu, Bv2_039460_gsnf, Bv5_104010_jsie, Bv6_134600_gdoe, Bv6_137190_ntog, Bv_003440_hupu, Bv6_154770_kcxz, Bv1_017220_csoh, Bv4_076751z953, Bv8_186480_qpsh, Bv7_179810_aypm, Bv3_050090_fieu, Bv4_088980_tnyz, Bv6_127670_ryze,
Bv4_092530_dpqf, Bv5_105380_qpen, Bv7_158900_snkm, Bv5_109120_dxzt, Bv3_058620_mscf, Bv6_153810_mtwr, Bv9_210640_ycxr, Bv1_019610_qtfp, Bv8_185900_hynj, Bv6_129020_xzsy, Bv9_210430_rzfh, Bv8_194210_myis, Bv6_143581z2014, Bv9_220350_pruz, Bv9_222110_roje, Bv_012030_qtir, Bv_014491z473, Bv3_060020_yuyg, Bv4_094380_qpmc, Bv4_082161z984, Bv5_119750_swpa, Bv3_053170_ppah, Bv6_131930_fref, Bv4_084311z1023, Bv4_076751z951,
Bv8_181020_apin, Bv2_042400_hehd, Bv7_169890_tyry, Bv5_101100_qmyk, Bv9_211950_ggak, Bv6_139681z1879, Bv3_055340_mthf, Bv7_168060_uudr, Bv3_057500_qfjm, Bv1_019420_ihcz, Bv6_128780_diit, Bv9_213071z3286, Bv9_208830_hmyc, Bv2_026790_hook, Bv3_055960_ergr, Bv9_207970_zpmp, Bv1_002100_xpwe, Bv9_208510_iump, Bv5_109310_qxyj, Bv5_126641z1776, Bv3_068560_rdyf, Bv_015880_gjus, Bv5_111970_uggh, Bv4_076830_grmi, Bv6_137170_juuc,
Bv2_026460_nfqd, Bv3_057681z732, Bv1_007110_kmky, Bv8_199220_jgpr, Bv9_220160_sgim, Bv5_120480_xdko, Bv5_110191z1476, Bv2_032080_gqda, Bv2_037000_dxau, Bv9_207090_mxyr, Bv6_151300_fpci, Bv9_206900_ishk, Bv7_166320_afzd, Bv7_169350_wpqt, Bv9_212890_czrr, Bv8_200600_tnwo, Bv9_213730_edtz, Bv7_164531z2422, Bv9_217920_kzts, Bv1_001460_srtz, Bv5_115900_hqho, Bv7_177180_fgkf, Bv5_108341z1415, Bv5_124120_dfss, Bv6_132030_hofd,
Bv4_086101z1072, Bv6_129650_nkge, Bv1_023120_ogut, Bv4_078380_khtg, Bv8_199710_eghy, Bv7_162611z2343, Bv_025721z2373, Bv8_195760_hkif, Bv2_033200_kokn, Bv4_087270_fixp, Bv5_111550_ysry, Bv2_024000_zwpc, Bv6_145620_fzps, Bv6_137030_niio, Bv3_055070_pqmd, Bv_005730_gawt, Bv6_146460_kekr, Bv9_214480_hmce, Bv7_174380_kcyo, Bv7_176840_wtfh, Bv3_050990_kqjn, Bv2_044510_uuyn, Bv3_055290_mgmr, Bv9_206820_xpqo, Bv5_114730_frjf,
Bv2_042200_uecx, Bv_036481z5567, Bv3_054820_ndme, Bv_037090_nyuq, Bv_004910_fspq, Bv4_090900_awhf, Bv6_131710_mndk, Bv_007880_mscr, Bv1_019010_rtss, Bv2_040490_skyo, Bv7_176570_fgjx, Bv2_040060_kfhz, Bv6_151320_hcci, Bv8_192500_huzg, Bv3_054160_ywua, Bv_013610_fxda, Bv3_059670_ddmx, Bv8_187270_wriz, Bv7_160310_okcg, Bv2_037200_dtwf, Bv2_044010_sooi, Bv7_164740_ztjd, Bv_003230_gqnd, Bv5_116330_cygp, Bv3_050970_mqsu,
Bv3_062210_hmux, Bv_004860_pupn, Bv6_147800_dzua, Bv7_164201z2404, Bv_021531z1537, Bv1_015930_ddaa, Bv7_161680_rmuj, Bv3_062630_rgcf, Bv5_103910_hqhp, Bv9_212580_csmh, Bv1_015870_ztgq, Bv8_187740_rraa, Bv5_100610_uokz, Bv2_035720_nawa, Bv8_185120_ngyr, Bv5_124940_kzus, Bv5_113650_itye, Bv4_081290_kero, Bv_000080_qgzg, Bv8_199050_irsw, Bv8_195000_zmad, Bv5_125271z1736, Bv6_136560_ywde, Bv5_103210_piuk, Bv_017271z743,
Bv2_035041z382, Bv4_085030_nfhp, Bv3_053520_tywj, Bv9_208410_gzqk, Bv5_107620_mmpy, Bv2_026710_rdhi, Bv5_114470_sodm, Bv9_214460_hfux, Bv2_046530_kcci, Bv9_203240_qoku, Bv6_154290_drgk, Bv6_137400_tnss, Bv2_035120_znqm, Bv5_100800_ijme, Bv7_168330_mcdr, Bv3_053200_drje, Bv8_190050_wniu, Bv8_198200_ajgc, Bv1_000780_accp, Bv1_010150_oexy, Bv6_129880_fskg, Bv1_015650_xstx, Bv1_001010_fofx, Bv_014720_pzck, Bv5_097980_auuy,
Bv7_171520_gqto, Bv4_073100_suti, Bv7_179820_fkwq, Bv6_135420_pesy, Bv_001420_prpq, Bv4_094820_teui, Bv2_039280_ftit, Bv2_043110_mejp, Bv2_042290_omyd, Bv9_216980_zssi, Bv2_028070_uprf, Bv7_163960_fsog, Bv3_053600_xxna, Bv5_125390_gcix, Bv1_015840_eigd, Bv5_100750_ethq, Bv6_136100_dgma, Bv1_020570_uqdr, Bv7_158300_uitn, Bv6_128760_zddo, Bv6_140110_asga, Bv2_038181z473, Bv8_186770_qtog, Bv4_080200_djfp, Bv1_009790_mhek,
Bv5_103060_njpg, Bv3_049170_fzwg, Bv7_159490_tfxw, Bv9_215750_yqnm, Bv1_012360_rtig, Bv4_093601z1178, Bv8_191300_kxim, Bv6_140090_kfss, Bv5_113820_jrwc, Bv6_155730_qdpm, Bv8_184030_jrhu, Bv1_008990_fkoh, Bv1_010560_fwax, Bv_003020_kzox, Bv1_021130_kmjg, Bv4_071920_aodh, Bv9_225280_pian, Bv9_208270_rwww, Bv1_019910_hiyy, Bv3_060660_yxai, Bv4_090720_iskk, Bv6_135550_hnzj, Bv5_120090_hdky, Bv8_190220_wrie, Bv9_220220_yhtg,
Bv7_165800_ijdw, Bv5_105490_risf, Bv6_130230_uacs, Bv3_061310_pcyo, Bv4_072200_jwgu, Bv2_024600_xijq, Bv6_151530_rkwy, Bv9_218970_rkaa, Bv8_185951z2737, Bv5_110560_tdps, Bv9_217340_kats, Bv5_121660_eqrz, Bv8_201580_ruit, Bv_004200_dojp, Bv5_113090_feaz, Bv9_213750_kozu, Bv4_078490_zros, Bv1_019570_apow, Bv6_133080_drem, Bv3_051000_zcce, Bv6_130280_omhd, Bv6_133280_ypya, Bv5_126431z1774, Bv4_096530_ozyh, Bv9_210020_gwdj,
Bv2_038960_ytaz, Bv_012540_irjx, Bv5_123970_qfpc, Bv4_096800_uhom, Bv3_057290_jzty, Bv1_000960_awoq, Bv6_144390_xywt, Bv6_142460_dhim, Bv6_132670_fwuc, Bv7_177080_crwf, Bv9_214640_tquz, Bv3_065070_ixyi, Bv5_120700_icio, Bv6_140540_erxr, Bv_006630_kche, Bv3_070250_kusi, Bv6_137240_zkeg, Bv8_193330_uyjt, Bv9_205120_hcow, Bv5_126070_kmxd, Bv_004500_riop, Bv8_182360_ajku, Bv7_166410_jqsa, Bv9_224960_msjj, Bv9_215930_gjzd,
Bv2_037190_dkec, Bv5_116540_xooz, Bv5_109500_srsf, Bv9_213340_mnti, Bv1_013520_mkik, Bv_028811z3074, Bv2_034760_pyct, Bv1_009880_azzo, Bv5_113940_uhsx, Bv1_000040_cpku, Bv6_129780_wqcr, Bv5_101770_jymf, Bv_014440_uewa, Bv1_010430_zhxn, Bv_014030_jjnp, Bv8_201950_rakx, Bv5_126140_jhai, Bv6_155400_qrdz, Bv6_145400_ufcg, Bv6_127470_ijaz, Bv_014550_jhjw, Bv9_207910_aacc, Bv2_033070_srop, Bv2_045550_nano, Bv2_035970_wnzc,
Bv5_117110_ewjc, Bv9_210351z3233, Bv8_199201z2944, Bv2_027710_kxjf, Bv9_212250_yotn, Bv4_071280_wxaf, Bv9_204180_fewy, Bv4_085410_zfnk, Bv8_183670_ymne, Bv3_068460_krzm, Bv3_064650_ykdw, Bv5_121540_pprh, Bv9_218470_rpxu, Bv7_156580_upkh, Bv7_179120_xqao, Bv4_071290_cjck, Bv1_004640_ejnz, Bv1_005240_mnyn, Bv8_191690_womg, Bv7_165580_wcaj, Bv3_060010_amdq, Bv4_070820_kfdc, Bv7_167110_zexo, Bv4_077400_fdoo, Bv9_219260_cmyy,
Bv6_147230_nfqu, Bv3_058960_zutk, Bv2_036000_waxk, Bv4_092310_smfk, Bv4_080740_zgoy, Bv9_215050_qocg, Bv7_174570_xuji, Bv2_026290_woas, Bv9_207180_eqzc, Bv3_054580_wfcz, Bv_017381z761, Bv1_014730_kwxw, Bv8_189620_yqgj, Bv3_059510_yhoo, Bv8_195440_xpka, Bv2_036100_xqwm, Bv4_077420_kruh, Bv6_156440_zmxd, Bv4_075100_fqjz, Bv4_091511z1145, Bv7_159170_oycn, Bv6_139901z1888, Bv7_161030_qzxz, Bv_034101z4670, Bv1_013130_wcpq,
Bv6_128390_krzi, Bv9_221260_wcwg, Bv5_104500_snij, Bv6_138140_wdaa, Bv3_058370_owae, Bv4_093610_xiqu, Bv9_222060_xejm, Bv7_165100_yyzp, Bv2_025030_okps, Bv_010891z339, Bv2_043830_ritt, Bv7_178700_mioy, Bv2_028360_kfyw, Bv1_000051z1, Bv5_107000_imaf, Bv2_039210_eqyc, Bv3_066930_ftiy, Bv6_132860_zzmf, Bv5_113700_haqw, Bv5_112851z1595, Bv2_030820_uzuf, Bv5_101110_yjaa, Bv3_063530_jhtf, Bv5_101460_wkzn, Bv_011270_zzsy,
Bv9_217720_djyh, Bv2_032420_uafc, Bv1_018010_yhwc, Bv4_074010_uefk, Bv7_175750_cfrk, Bv9_219730_dyst, Bv5_126770_ooos, Bv9_211210_ooqk, Bv8_195060_aerq, Bv5_115210_uetg, Bv5_099690_prpk, Bv4_084740_hqpd, Bv9_202740_phwc, Bv6_144670_fumc, Bv6_151030_emjh, Bv4_080910_dhjk, Bv2_037321z432, Bv7_172870_irmg, Bv9_219230_nsuf, Bv8_189080_rgat, Bv2_033410_dwod, Bv6_136480_efyj, Bv7_167260_gepe, Bv4_071320_gjjc, Bv6_142190_pmrh,
Bv1_008090_mqhr, Bv2_037470_ridj, Bv5_100530_wiki, Bv4_073090_fahs, Bv7_159540_mdin, Bv4_090950_fiih, Bv9_210510_hxxh, Bv9_212530_xpys, Bv_004010_xgeu, Bv3_058330_wnda, Bv6_134780_wpdj, Bv6_143770_yjho, Bv3_054730_qndh, Bv3_066390_atgi, Bv4_071160_zaau, Bv6_156111z2242, Bv_032451z4088, Bv9_208490_njpx, Bv6_131420_diip, Bv7_172810_hgfi, Bv6_152190_tjqs, Bv9_217640_qmpa, Bv6_143741z2025, Bv_009480_cuqt, Bv4_085710_gdzh,
Bv4_097430_uchh, Bv2_041830_atex, Bv2_039970_dzwi, Bv3_050030_wexf, Bv3_062930_cdpp, Bv6_131360_jmcp, Bv6_141840_ixge, Bv_000360_jwdx, Bv5_100150_fdeu, Bv9_209900_drjr, Bv5_125270_ohkk, Bv_008490_cjwm, Bv5_109191z1436, Bv3_058320_jmyz, Bv6_144191z2042, Bv1_000990_npks, Bv2_038720_yyrh, Bv3_060210_uchu, Bv5_111000_ncra, Bv6_150080_aczq, Bv5_112190_xiui, Bv8_191600_erxz, Bv7_173620_ffuo, Bv9_203610_dkoq, Bv7_169520_osqk,
Bv3_064070_yekq, Bv6_134420_xnwu, Bv1_010460_sddh, Bv4_092990_rcsx, Bv3_065730_tkwc, Bv3_057460_dyyp, Bv9_210970_hcnd, Bv5_102940_qcrz, Bv7_179691z2668, Bv5_116320_fnoc, Bv6_140550_ruoa, Bv4_084310_xcxr, Bv3_059130_oxug, Bv1_001330_mfwa, Bv6_148050_gcad, Bv3_060420_oena, Bv9_222370_xsdy, Bv2_035080_cuzk, Bv3_051830_hdwe, Bv4_096621z1282, Bv9_207460_eezu, Bv5_111640_txnz, Bv8_196840_quuj, Bv3_068301z858, Bv8_190980_jiqz,
Bv2_044500_xwfr, Bv8_201701z2997, Bv8_188360_eyzm, Bv8_188110_mcho, Bv9_218310_eope, Bv8_192110_ydxo, Bv_020720_qjpy, Bv9_202220_ncoq, Bv1_013071z147, Bv_000620_mgia, Bv7_162100_nmor, Bv7_174140_manw, Bv7_170850_hyqz, Bv9_214050_kqfy, Bv9_205320_ahyg, Bv8_193100_qksz, Bv6_135950_eedc, Bv2_038251z482, Bv5_124840_icpz, Bv4_086630_jtif, Bv2_036240_acqd, Bv5_104420_piyx, Bv4_072930_rjoj, Bv1_003241z7, Bv5_123190_jkwg,
Bv4_078720_ehnk, Bv4_077830_epmy, Bv_006550_ktwy, Bv2_029720_gcor, Bv3_049740_wyjk, Bv5_122170_wnyp, Bv6_131400_axfw, Bv9_222880_chyh, Bv3_065750_tsee, Bv1_001250_azqs, Bv5_099400_ijae, Bv8_184650_dqjr, Bv3_067850_iocc, Bv5_119240_ofio, Bv9_215840_yzfo, Bv3_053210_uafg, Bv9_204100_aypi, Bv9_222230_ckjm, Bv6_136300_oqtu, Bv_013230_ipnz, Bv1_019620_xehy, Bv6_137641z1838, Bv4_097331z1296, Bv2_036070_guxr, Bv1_018020_upep,
Bv2_039721z532, Bv8_190650_zzhs, Bv3_068240_ksfm, Bv_024501z2114, Bv2_046560_sphj, Bv8_194010_psrm, Bv_015810_xhkp, Bv6_140770_zjoz, Bv2_042540_wkwn, Bv4_073760_wpqs, Bv4_081200_rtsu, Bv4_071620_xfki, Bv_007270_idax, Bv8_190210_xidt, Bv4_097000_hmgm, Bv7_179610_tysn, Bv3_058880_qwfd, Bv1_021940_qrno, Bv3_062670_axdx, Bv2_040400_wwnp, Bv_040781z7574, Bv5_114750_jopd, Bv7_157760_jeoc, Bv7_168360_mgxu, Bv8_192290_yrzr,
Bv6_152080_qhfm, Bv5_111190_gqeg, Bv8_191130_hyzn, Bv8_201270_itun, Bv4_088400_qcmr, Bv4_078390_zhpe, Bv_010731z331, Bv7_171900_afka, Bv4_074090_xyoy, Bv1_021950_mggg, Bv5_126490_gkrd, Bv5_101520_duhj, Bv4_072390_ztzm, Bv1_017320_tdks, Bv7_172480_gqia, Bv8_202120_ezap, Bv6_136410_nzix, Bv5_109640_sggp, Bv6_153700_qttn, Bv7_174680_swst, Bv6_143390_zdgg, Bv3_066960_ythe, Bv2_044250_uxyp, Bv4_087890_powm, Bv5_118970_rarm,
Bv4_092560_ncuw, Bv_002581z89, Bv5_113330_migc, Bv3_067960_yzhc, Bv7_161400_szdm, Bv5_124160_nuqd, Bv3_060820_aqcz, Bv_014470_ygjn, Bv2_039080_zunw, Bv1_015800_zdzp, Bv1_013930_orzr, Bv2_034891z379, Bv5_112850_oeke, Bv3_058990_amoc, Bv9_216840_qshz, Bv4_090020_kuon, Bv_002760_srcg, Bv2_041510_zika, Bv4_076710_wzxh, Bv5_115480_dirf, Bv3_063360_optt, Bv6_138940_rurs, Bv2_035001z380, Bv6_154330_cnhx, Bv6_149360_grfy,
Bv_033330_keaw, Bv1_002350_xqrc, Bv_011511z349, Bv4_083430_wfoh, Bv7_162500_jinz, Bv6_132430_meac, Bv4_096140_udka, Bv8_191860_nfed, Bv3_064080_potm, Bv2_039540_ztqe, Bv_006301z196, Bv6_141830_kghp, Bv9_220640_dguc, Bv5_125630_csuu, Bv8_193930_rnga, Bv1_013150_dojw, Bv5_123000_paor, Bv9_224611z3342, Bv1_014600_qjpk, Bv6_146290_xzxu, Bv5_106090_cxot, Bv6_153270_sitd, Bv5_111170_mjjj, Bv7_170450_tuci, Bv4_091370_wtjc,
Bv6_145100_pqgq, Bv7_156640_qnay, Bv8_197850_tdfd, Bv9_221100_dgic, Bv8_201100_gtcu, Bv1_001570_qucw, Bv8_187190_wiuw, Bv8_188051z2819, Bv9_204970_krwo, Bv6_136000_wzsr, Bv3_051880_otks, Bv6_147040_yywj, Bv3_068230_frnf, Bv6_134890_spue, Bv9_212600_mjnu, Bv6_149510_jsod, Bv2_047610_jntr, Bv5_125930_udai, Bv_001400_entg, Bv2_044350_iumd, Bv4_079570_xazj, Bv6_135940_xasr, Bv1_022890_iikq, Bv8_181640_agnq, Bv5_124650_weto,
Bv2_039910_qhde, Bv9_206860_sike, Bv4_086140_dqxo, Bv8_182270_tdej, Bv1_020730_kkns, Bv6_142400_kncf, Bv_013711z428, Bv3_063380_rotz, Bv1_022240_qhaw, Bv3_060480_yxxg, Bv4_090790_ooga, Bv3_052130_qfzi, Bv9_207330_qmjf, Bv2_027370_nnup, Bv6_127310_ukmr, Bv3_050420_ujur, Bv4_075520_twrf, Bv1_019410_speq, Bv8_200830_kuud, Bv8_188430_iqnu, Bv6_147000_egni, Bv_018771z997, Bv6_146030_nzhw, Bv8_183620_guhn, Bv7_166051z2498,
Bv7_163020_nkoz, Bv8_181050_zejn, Bv8_192530_dshp, Bv9_205191z3051, Bv6_143781z2026, Bv1_021741z287, Bv4_072280_rasg, Bv_013880_fyry, Bv9_209360_kxoh, Bv5_124471z1710, Bv7_158240_akpj, Bv9_217890_uggp, Bv7_170610_mkwz, Bv7_160180_ozmo, Bv1_019290_yksy, Bv3_048320_pcep, Bv6_130920_frdf, Bv5_104930_erjn, Bv8_187191z2762, Bv_023221z1884, Bv1_021011z269, Bv3_049360_umac, Bv1_020700_ftdk, Bv5_114970_qhdt, Bv4_097070_wyjs,
Bv5_108490_izmx, Bv3_069410_iseq, Bv9_205670_xuiq, Bv8_182830_zktg, Bv1_018710_eozo, Bv9_208651z3168, Bv3_064690_gaqr, Bv4_075170_gjqe, Bv2_045980_jgtu, Bv9_220550_zimt, Bv8_200310_hrqa, Bv1_021290_wqti, Bv5_112550_upqh, Bv2_031000_epcs, Bv5_123430_wpmk, Bv3_063760_dggh, Bv5_111480_zdip, Bv4_088180_xput, Bv3_060370_kdzu, Bv8_196320_mwqt, Bv3_068620_nrdi, Bv_009120_qsux, Bv6_128880_yqzc, Bv2_047140_szjp, Bv5_113930_yaqw,
Bv4_096070_gpem, Bv1_022720_extk, Bv5_113990_ahet, Bv7_164230_fexx, Bv7_166360_krek, Bv7_169750_jxgj, Bv_012510_pmfa, Bv8_187480_mwku, Bv8_196060_hado, Bv5_101070_agyo, Bv9_212390_ofee, Bv3_067231z839, Bv2_039440_sqpj, Bv6_140720_hdtz, Bv6_134360_tyde, Bv1_022690_ctax, Bv9_214700_xdqa, Bv7_180740_skhs, Bv2_034270_pxin, Bv4_086560_qcqe, Bv7_156670_fzfi, Bv4_075010_aycg, Bv5_121460_tiqs, Bv9_211100_iarn, Bv4_076350_hgqf,
Bv5_100900_rehy, Bv5_123410_kmjw, Bv6_144310_ddjf, Bv9_205020_phfn, Bv9_219950_rmqx, Bv5_113690_sang, Bv_001040_ftrj, Bv5_109160_ehat, Bv1_003910_jemf, Bv2_024760_izsa, Bv6_153040_dzcs, Bv3_049161z682, Bv_015240_xdwi, Bv8_187730_irsf, Bv_001640_wmhf, Bv1_008870_qwjd, Bv7_166720_ncsh, Bv8_197120_adyu, Bv2_027450_tnsc, Bv3_055310_uqip, Bv5_122680_dsix, Bv1_022830_htiw, Bv2_038860_ddmz, Bv6_147020_ocgc, Bv4_092010_ztuf,
Bv7_178940_gaua, Bv2_035241z384, Bv_001280_cqrj, Bv7_175910_hhfo, Bv3_053950_smjj, Bv9_221000_fyok, Bv9_207011z3084, Bv9_210570_scfh, Bv2_039400_pzzu, Bv4_093350_amki, Bv2_033900_crig, Bv5_114210_tspn, Bv7_170530_ztcp, Bv_006551z205, Bv8_201610_mjwh, Bv8_197610_twij, Bv9_213230_caoj, Bv1_010290_ewrm, Bv5_105050_uktw, Bv4_083120_txgj, Bv2_034880_iwrf, Bv7_179210_kzkq, Bv3_065160_gnuh, Bv7_172740_sdwm, Bv_008440_hhjj,
Bv4_096540_yuqk, Bv8_192460_rjtm, Bv9_210870_ssgp, Bv1_013461z165, Bv9_218640_zzkt, Bv_003310_ipmt, Bv9_203020_ncgt, Bv5_112970_tddz, Bv1_007860_hzsz, Bv9_209600_asxm, Bv5_105170_axfy, Bv1_004120_ydqo, Bv_004730_eymh, Bv8_183730_khaj, Bv2_047221z662, Bv5_126790_yejk, Bv6_151340_hxeu, Bv1_012550_kfpu, Bv4_082390_feie, Bv5_122361z1667, Bv3_058920_udry, Bv4_078480_dtwj, Bv1_011710_cchg, Bv4_097350_okyu, Bv3_053500_xwyt,
Bv9_207160_wwqm, Bv1_011981z96, Bv9_224500_ijyn, Bv8_200170_jeew, Bv8_202030_xrow, Bv9_210310_gmnk, Bv_002190_tsah, Bv8_200860_anyg, Bv7_159060_siqt, Bv4_079360_xhxe, Bv8_191250_pnor, Bv3_070450_fmdw, Bv6_147191z2148, Bv7_168641z2576, Bv_004030_awpp, Bv2_035520_fsmk, Bv9_210951z3248, Bv2_030810_dtdf, Bv5_105720_xiyd, Bv6_152240_fztr, Bv2_035850_rqmn, Bv8_196000_myhn, Bv2_030240_zjsi, Bv7_170180_fidn, Bv4_070940_eyof,
Bv4_082780_pdih, Bv5_107650_rtjz, Bv_000330_pyye, Bv9_211030_encd, Bv3_070430_cmkn, Bv2_031960_oaoz, Bv4_084510_ndwr, Bv1_013021z145, Bv4_096750_surt, Bv2_033840_upfd, Bv2_028910_aiua, Bv8_192010_zzqn, Bv7_162000_sest, Bv8_182380_cpjk, Bv1_011100_xymo, Bv2_037260_pgtf, Bv5_126130_mayi, Bv2_037250_hqse, Bv5_105480_ream, Bv1_019640_wgyn, Bv3_049680_rihe, Bv6_130630_prrx, Bv3_056760_xowu, Bv8_200530_dayk, Bv4_094980_ecsk,
Bv6_150870_zwxc, Bv4_083340_imzo, Bv3_055620_ssyo, Bv6_155110_kjnz, Bv2_047440_smfy, Bv1_003640_tkfj, Bv1_002340_fhcr, Bv4_076780_nxng, Bv6_131680_rgep, Bv7_158150_qtep, Bv5_117530_sxmu, Bv4_086370_diso, Bv3_066330_quoj, Bv1_021540_nmoe, Bv6_145660_xctm, Bv6_156060_assr, Bv4_084320_rqfi, Bv_000540_hoty, Bv9_204940_assn, Bv4_091020_rten, Bv6_155760_nysu, Bv7_169250_ywyh, Bv3_062170_fuhi, Bv_036071z5375, Bv8_183880_eixz,
Bv1_020140_qjyj, Bv1_017480_jotp, Bv3_065610_ujad, Bv7_158980_yopt, Bv7_163760_icpd, Bv8_188881z2851, Bv7_167470_wauz, Bv6_143380_trmw, Bv2_032870_nige, Bv3_057780_xsus, Bv9_208790_jwot, Bv2_030730_pdej, Bv6_155641z2221, Bv6_150991z2191, Bv3_061560_ehgy, Bv4_075580_fusw, Bv4_081120_zdta, Bv_008310_tjzx, Bv7_179420_guqq, Bv7_163290_rdjn, Bv9_216190_tegt, Bv7_172360_mykp, Bv9_225220_irtc, Bv5_116650_musy, Bv9_205150_orwq,
Bv2_042890_xmaw, Bv6_155150_kmed, Bv2_025110_oazf, Bv2_047721z675, Bv9_209940_dfqx, Bv5_115690_zuju, Bv4_074950_irto, Bv1_013010_zomd, Bv6_147110_njcr, Bv1_017550_eitc, Bv1_003550_nmtd, Bv3_062970_usen, Bv9_207820_hxjx, Bv9_207410_ypok, Bv_015190_zjcg, Bv3_062240_yeiw, Bv_005920_apoc
